Phospholipid biosynthesis in Neorhizobium galegae bv. orientalis HAMBI 540

Genome GCF_000731315.1 (Alphaproteobacteria); 6 of 8 orthologous groups present.

- PlsC, 1-acyl-sn-glycerol-3-phosphate acyltransferase (COG0204; EC 2.3.1.51): RG540_RS00195 (WP_155414617.1, 267 aa), RG540_RS17805 (WP_038590658.1, 263 aa), RG540_RS26510 (WP_041364951.1, 214 aa)
  a 1-acyl-sn-glycero-3-phosphate + an acyl-CoA = a 1,2-diacyl-sn-glycero-3-phosphate + CoA
- CdsA, CDP-diglyceride synthetase (COG0575; EC 2.7.7.41): RG540_RS07800 (WP_038586349.1, 277 aa)
  a 1,2-diacyl-sn-glycero-3-phosphate + CTP + H(+) = a CDP-1,2-diacyl-sn-glycerol + diphosphate
- Cls, Phosphatidylserine/phosphatidylglycerophosphate/cardiolipin synthase (COG1502; EC 2.7.8.8): RG540_RS16570 (WP_038590139.1, 501 aa), RG540_RS18910 (WP_038594245.1, 486 aa), RG540_RS22100 (WP_038594460.1, 655 aa)
  a CDP-1,2-diacyl-sn-glycerol + L-serine = a 1,2-diacyl-sn-glycero-3-phospho-L-serine + CMP + H(+)
- Psd, Phosphatidylserine decarboxylase (COG0688; EC 4.1.1.65): RG540_RS04945 (WP_038593084.1, 232 aa)
  a 1,2-diacyl-sn-glycero-3-phospho-L-serine + H(+) = a 1,2-diacyl-sn-glycero-3-phosphoethanolamine + CO2
- PgsA, Phosphatidylglycerophosphate synthase (COG0558; EC 2.7.8.5): RG540_RS05325 (WP_038585434.1, 195 aa), RG540_RS19690 (WP_038591440.1, 264 aa), RG540_RS26525 (WP_041364957.1, 218 aa)
  a CDP-1,2-diacyl-sn-glycerol + sn-glycerol 3-phosphate = a 1,2-diacyl-sn-glycero-3-phospho-(1'-sn-glycero-3'-phosphate) + CMP + H(+)
- PgpB, Membrane-associated phospholipid phosphatase (COG0671; EC 3.1.3.27): RG540_RS19865 (WP_038594324.1, 271 aa), RG540_RS22840 (WP_041363818.1, 235 aa)
  a 1,2-diacyl-sn-glycero-3-phospho-(1'-sn-glycero-3'-phosphate) + H2O = a 1,2-diacyl-sn-glycero-3-phospho-(1'-sn-glycerol) + phosphate
Not found in this genome: PlsB (COG2937), PgpA (COG1267)
